Amino sugar and nucleotide sugar metabolism - Paraburkholderia bonniea
KEGG pathway pbon00520
Organism: Paraburkholderia bonniea (Prokaryotes > Bacteria > Betaproteobacteria > Paraburkholderia)
Derived from the reference map by orthology, which does not show that the pathway is active here.
Class: Metabolism > Glycan biosynthesis and metabolism

UDP-MurNAc biosynthesis, Fru-6P => UDP-MurNAc (module M00995, complete in this genome):
1) D-Fructose 6-phosphate => D-Glucosamine 6-phosphate. L-Glutamine + D-Fructose 6-phosphate <=> L-Glutamate + D-Glucosamine 6-phosphate (R00768, EC 2.6.1.16). Catalysed by glutamine---fructose-6-phosphate transaminase (isomerizing): glmS (QS306_02135), QS306_12845.
2) D-Glucosamine 6-phosphate <=> alpha-D-Glucosamine 1-phosphate. alpha-D-Glucosamine 1-phosphate <=> D-Glucosamine 6-phosphate (R02060, EC 5.4.2.10). Catalysed by phosphoglucosamine mutase: glmM (QS306_09960).
3) alpha-D-Glucosamine 1-phosphate => N-Acetyl-alpha-D-glucosamine 1-phosphate. Acetyl-CoA + alpha-D-Glucosamine 1-phosphate <=> CoA + N-Acetyl-alpha-D-glucosamine 1-phosphate (R05332, EC 2.3.1.157). Catalysed by bifunctional UDP-N-acetylglucosamine pyrophosphorylase / glucosamine-1-phosphate N-acetyltransferase: glmU (QS306_02130).
4) N-Acetyl-alpha-D-glucosamine 1-phosphate => UDP-N-acetyl-alpha-D-glucosamine. UTP + N-Acetyl-alpha-D-glucosamine 1-phosphate <=> Diphosphate + UDP-N-acetyl-alpha-D-glucosamine (R00416, EC 2.7.7.23). Catalysed by bifunctional UDP-N-acetylglucosamine pyrophosphorylase / glucosamine-1-phosphate N-acetyltransferase: glmU.
5) UDP-N-acetyl-alpha-D-glucosamine => UDP-N-acetyl-3-(1-carboxyvinyl)-D-glucosamine. Phosphoenolpyruvate + UDP-N-acetyl-alpha-D-glucosamine <=> UDP-N-acetyl-3-(1-carboxyvinyl)-D-glucosamine + Orthophosphate (R00660, EC 2.5.1.7). Catalysed by UDP-N-acetylglucosamine 1-carboxyvinyltransferase: murA (QS306_02755).
6) UDP-N-acetyl-3-(1-carboxyvinyl)-D-glucosamine => UDP-N-acetylmuramate. UDP-N-acetylmuramate + NAD+ <=> UDP-N-acetyl-3-(1-carboxyvinyl)-D-glucosamine + NADH + H+ (R03191, EC 1.3.1.98). Catalysed by UDP-N-acetylmuramate dehydrogenase: murB (QS306_11275). Alternatively: UDP-N-acetylmuramate + NADP+ <=> UDP-N-acetyl-3-(1-carboxyvinyl)-D-glucosamine + NADPH + H+ (R03192, EC 1.3.1.98). Catalysed by UDP-N-acetylmuramate dehydrogenase: murB.

UDP-MurNAc biosynthesis, anhMurNAc => UDP-MurNAc (module M00996, complete in this genome):
1) 1,6-Anhydro-N-acetyl-beta-muramate => N-Acetylmuramic acid 6-phosphate. ATP + 1,6-Anhydro-N-acetyl-beta-muramate + H2O <=> ADP + N-Acetylmuramic acid 6-phosphate (R12755, EC 2.7.1.170). Catalysed by anhydro-N-acetylmuramic acid kinase: QS306_12095.
2) N-Acetylmuramic acid 6-phosphate => N-Acetylmuramate. N-Acetylmuramic acid 6-phosphate + H2O <=> N-Acetylmuramate + Orthophosphate (R11785, EC 3.1.3.105). Catalysed by N-acetyl-D-muramate 6-phosphate phosphatase: QS306_04855.
3) N-Acetylmuramate => N-Acetylmuramic acid alpha-1-phosphate. N-Acetylmuramate + ATP <=> N-Acetylmuramic acid alpha-1-phosphate + ADP (R11024, EC 2.7.1.221). Catalysed by N-acetylmuramate 1-kinase: QS306_03335.
4) N-Acetylmuramic acid alpha-1-phosphate => UDP-N-acetylmuramate. N-Acetylmuramic acid alpha-1-phosphate + UTP <=> UDP-N-acetylmuramate + Diphosphate (R11025, EC 2.7.7.99). Catalysed by N-acetyl-alpha-D-muramate 1-phosphate uridylyltransferase: QS306_03330.

UDP-Glc biosynthesis, Glc => UDP-Glc (module M00549, complete in this genome):
1) alpha-D-Glucose => alpha-D-Glucose 6-phosphate. ATP + alpha-D-Glucose <=> ADP + alpha-D-Glucose 6-phosphate (R01786, EC 2.7.1.2). Catalysed by glucokinase: QS306_04460.
2) alpha-D-Glucose 6-phosphate <=> D-Glucose 1-phosphate. D-Glucose 1-phosphate <=> alpha-D-Glucose 6-phosphate (R00959, EC 5.4.2.2). Catalysed by phosphomannomutase / phosphoglucomutase: QS306_10700.
3) D-Glucose 1-phosphate <=> UDP-glucose. UTP + D-Glucose 1-phosphate <=> Diphosphate + UDP-glucose (R00289, EC 2.7.7.9). Catalysed by UTP--glucose-1-phosphate uridylyltransferase: galU (QS306_06880).

GDP-Man biosynthesis, Fru-6P => GDP-Man (module M01000, complete in this genome):
1) D-Fructose 6-phosphate <=> D-Mannose 6-phosphate. D-Mannose 6-phosphate <=> D-Fructose 6-phosphate (R00772, EC 5.3.1.8). Catalysed by mannose-1-phosphate guanylyltransferase / mannose-6-phosphate isomerase: QS306_03830.
2) D-Mannose 6-phosphate <=> D-Mannose 1-phosphate (R01818, EC 5.4.2.8). Catalysed by phosphomannomutase / phosphoglucomutase: QS306_10700.
3) D-Mannose 1-phosphate <=> GDP-mannose. GTP + D-Mannose 1-phosphate <=> Diphosphate + GDP-mannose (R00885, EC 2.7.7.13). Catalysed by mannose-1-phosphate guanylyltransferase / mannose-6-phosphate isomerase: QS306_03830.

Further reactions:
  UDP-glucose => UDP-glucuronate. UDP-glucose + H2O + 2 NAD+ <=> UDP-glucuronate + 2 NADH + 2 H+ (R00286, EC 1.1.1.22). Catalysed by UDPglucose 6-dehydrogenase: QS306_04930.
  UDP-glucose <=> UDP-alpha-D-galactose (R00291, EC 5.1.3.2). Catalysed by UDP-glucose 4-epimerase: galE (QS306_10720), QS306_10770.
  N-Acetyl-D-glucosamine 6-phosphate => D-Glucosamine 6-phosphate. N-Acetyl-D-glucosamine 6-phosphate + H2O <=> D-Glucosamine 6-phosphate + Acetate (R02059, EC 3.5.1.25). Catalysed by N-acetylglucosamine-6-phosphate deacetylase: nagA (QS306_12850).
  N-Acetyl-D-glucosamine => N-Acetyl-D-glucosamine 6-phosphate. Protein N(pi)-phospho-L-histidine + N-Acetyl-D-glucosamine <=> Protein histidine + N-Acetyl-D-glucosamine 6-phosphate (R05199, EC 2.7.1.193). Catalysed by N-acetylglucosamine PTS system EIICBA or EIICB component: nagE (QS306_12835).
  N-Acetyl-D-glucosamine => N-Acetyl-alpha-D-glucosamine 1-phosphate. N-Acetyl-D-glucosamine + ATP <=> N-Acetyl-alpha-D-glucosamine 1-phosphate + ADP (R08968, EC 2.7.1.162, 2.7.1.-). Catalysed by N-acetylmuramate 1-kinase: QS306_03335.
  D-Glucosamine => D-Glucosamine 6-phosphate. ATP + D-Glucosamine <=> ADP + D-Glucosamine 6-phosphate (R01961, EC 2.7.1.8). Catalysed by glucosamine kinase: QS306_01575.
  Chitobiose => N-Acetyl-D-glucosamine. Chitobiose + H2O <=> 2 N-Acetyl-D-glucosamine (R00022, EC 3.2.1.52). Catalysed by beta-N-acetylhexosaminidase: nagZ (QS306_10160), QS306_15405.
  alpha-D-Glucose 6-phosphate <=> beta-D-Fructose 6-phosphate (R02740, EC 5.3.1.9). Catalysed by glucose-6-phosphate isomerase: pgi (QS306_07745).
  alpha-D-Glucose 6-phosphate <=> D-Fructose 6-phosphate (R13199, EC 5.3.1.9). Catalysed by glucose-6-phosphate isomerase: pgi.
  D-Mannose => D-Mannose 6-phosphate. Protein N(pi)-phospho-L-histidine + D-Mannose <=> Protein histidine + D-Mannose 6-phosphate (R02630, EC 2.7.1.191). Catalysed by mannose PTS system EIIA component: QS306_12990.
  D-Fructose => D-Fructose 6-phosphate. ATP + D-Fructose <=> ADP + D-Fructose 6-phosphate (R00760, EC 2.7.1.4). Catalysed by fructokinase: QS306_00830.

Other genes on the map:
  QS306_07300: glycosyltransferase [K10012; EC 2.4.2.53]
  QS306_07285: polysaccharide deacetylase family protein [K13014; EC 3.5.1.-]
  QS306_04315: CDP-6-deoxy-delta-3,4-glucoseen reductase [K00523; EC 1.17.1.1]

Modules complete in this genome:
  UDP-Glc biosynthesis, Glc => UDP-Glc (M00549)
  UDP-GlcNAc biosynthesis, prokaryotes, Fru-6P => UDP-GlcNAc (M00909)
  UDP-MurNAc biosynthesis, Fru-6P => UDP-MurNAc (M00995)
  UDP-MurNAc biosynthesis, anhMurNAc => UDP-MurNAc (M00996)
  GDP-Man biosynthesis, Fru-6P => GDP-Man (M01000)
